Phenylalanine metabolism - Salinicoccus sp. HZC-1
KEGG pathway sahz00360
Organism: Salinicoccus sp. HZC-1 (Prokaryotes > Bacteria > Bacilli > Salinicoccus)
Genes are placed on KEGG's reference pathway by orthology. The organism may not use every step.
Only part of this genome's gene assignments is listed here.
Class: Metabolism > Amino acid metabolism

[Reactions]
- 4-Hydroxy-2-oxopentanoate => Acetaldehyde. Acetaldehyde + Pyruvate <=> 4-Hydroxy-2-oxopentanoate (R00750, EC 4.1.3.39). Catalysed by 4-hydroxy 2-oxovalerate aldolase: dmpG (ACKRAT_12755).
- D-Phenylalanine <=> Phenylpyruvate. D-Phenylalanine + 2-Oxoglutarate <=> Phenylpyruvate + D-Glutamate (R01582, EC 2.6.1.21). Catalysed by D-alanine transaminase: dat (ACKRAT_08390).
